Organism: Secundilactobacillus kimchicus JCM 15530. Proteins placed by automatic annotation (unreviewed entries).

Sub-pathway: 1,4-dihydroxy-2-naphthoate from chorismate
Step 2 of 7: 2-succinyl-5-enolpyruvyl-6-hydroxy-3-cyclohexene-1-carboxylic-acid synthase (EC 2.2.1.9). Genes: menD (FC96_GL000809, A0A0R1HVY2)
  isochorismate + 2-oxoglutarate + H(+) = 5-enolpyruvoyl-6-hydroxy-2-succinyl-cyclohex-3-ene-1-carboxylate + CO2 [RHEA:25593]
Step 3 of 7: 2-succinyl-6-hydroxy-2,4-cyclohexadiene-1-carboxylate synthase (EC 4.2.99.20). Genes: menH (FC96_GL000810, A0A0R1HKY2)
  5-enolpyruvoyl-6-hydroxy-2-succinyl-cyclohex-3-ene-1-carboxylate = (1R,6R)-6-hydroxy-2-succinyl-cyclohexa-2,4-diene-1-carboxylate + pyruvate [RHEA:25597]
Step 5 of 7: o-succinylbenzoate--CoA ligase (EC 6.2.1.26). Genes: menE (FC96_GL000115, A0A0R1I0E0)
  2-succinylbenzoate + ATP + CoA = 2-succinylbenzoyl-CoA + AMP + diphosphate [RHEA:17009]
Step 6 of 7: 1,4-dihydroxy-2-naphthoyl-CoA synthase (EC 4.1.3.36). Genes: menB (FC96_GL000114, A0A0R1HUK9)
  2-succinylbenzoyl-CoA + H(+) = 1,4-dihydroxy-2-naphthoyl-CoA + H2O [RHEA:26562]

Not placed at a step:
Other members. Genes: FC96_GL000811 (A0A0R1HMW4)

Pathway: 1,4-dihydroxy-2-naphthoate biosynthesis (quinol/quinone metabolism) in Secundilactobacillus kimchicus JCM 15530.
